OGLUM10G10060 targets
Oryza glumaepatula, PlantRegMap

Method: promoter scan with the factor's binding motif, no further support

Genes with the motif in their promoter (732):
OGLUM03G39940, OGLUM08G09080, OGLUM07G17720, OGLUM09G04120, OGLUM02G09390, EPlOGLuG00000003117, OGLUM07G06440, OGLUM11G20990, OGLUM10G18390, OGLUM04G05900, OGLUM05G01180, OGLUM02G36370, OGLUM11G05920, OGLUM05G25250, OGLUM08G22240, OGLUM06G27640, OGLUM07G10350, OGLUM03G12870, OGLUM03G35990, OGLUM04G27160, OGLUM01G20770, OGLUM05G27580, OGLUM11G01810, OGLUM03G20140, OGLUM03G12380,
OGLUM01G33600, OGLUM02G08810, OGLUM03G18740, OGLUM04G12690, OGLUM05G22660, OGLUM11G15260, OGLUM03G00640, OGLUM01G50270, OGLUM09G03780, OGLUM09G10140, OGLUM06G17460, OGLUM08G15610, OGLUM06G02290, OGLUM07G02530, OGLUM05G21570, OGLUM02G27420, OGLUM09G20710, OGLUM03G36410, OGLUM12G09790, OGLUM05G19440, OGLUM04G00260, OGLUM05G19590, OGLUM04G11890, OGLUM08G22090, OGLUM04G10140,
OGLUM11G18340, OGLUM12G09210, OGLUM11G19310, OGLUM07G05130, OGLUM09G17140, OGLUM05G00290, OGLUM06G27820, OGLUM11G02870, OGLUM06G22240, OGLUM03G05400, OGLUM08G21730, OGLUM12G12310, OGLUM02G37940, OGLUM03G19730, OGLUM01G27090, OGLUM12G13350, OGLUM03G04120, OGLUM10G12390, OGLUM01G15890, OGLUM10G00070, OGLUM10G01980, OGLUM07G07800, OGLUM11G06520, OGLUM02G08740, OGLUM03G37850,
OGLUM03G41600, EPlOGLuG00000002109, OGLUM08G08910, OGLUM09G18240, OGLUM07G27310, OGLUM10G10060, OGLUM05G20360, OGLUM10G06440, OGLUM02G24190, OGLUM06G11650, OGLUM05G26090, OGLUM03G38500, OGLUM11G16050, OGLUM06G08410, OGLUM04G30250, EPlOGLuG00000003121, OGLUM08G22070, OGLUM12G20650, OGLUM10G19100, OGLUM07G04980, OGLUM03G02430, OGLUM06G19800, OGLUM09G07200, OGLUM07G23720, OGLUM08G15310,
OGLUM03G24910, OGLUM10G06300, OGLUM08G03990, OGLUM01G28190, OGLUM02G34520, OGLUM09G19240, OGLUM08G19620, OGLUM04G30920, OGLUM08G05950, OGLUM03G11180, OGLUM12G04320, OGLUM11G20970, OGLUM08G15600, OGLUM01G00410, OGLUM05G26300, OGLUM07G27410, OGLUM07G16040, EPlOGLuG00000002794, OGLUM06G27280, OGLUM05G25580, OGLUM06G24370, OGLUM01G15700, OGLUM11G01790, OGLUM04G20060, OGLUM06G27470,
OGLUM10G06520, OGLUM03G01030, OGLUM12G15090, OGLUM07G07680, OGLUM01G22130, OGLUM02G34000, OGLUM07G09900, OGLUM04G02800, OGLUM03G24620, OGLUM03G16730, OGLUM03G36540, OGLUM05G13110, OGLUM07G06090, OGLUM07G17860, OGLUM05G19050, OGLUM12G20350, OGLUM01G43110, EPlOGLuG00000002032, OGLUM02G36050, EPlOGLuG00000002085, OGLUM08G16290, OGLUM05G12180, OGLUM06G13090, OGLUM02G11410, OGLUM12G18780,
OGLUM03G15320, OGLUM08G23210, OGLUM07G01410, OGLUM08G22060, OGLUM01G47390, OGLUM04G21230, OGLUM12G02450, OGLUM02G06510, OGLUM09G15530, OGLUM02G17000, OGLUM07G23980, OGLUM11G21480, OGLUM09G14790, OGLUM08G17460, OGLUM10G01360, OGLUM11G03560, OGLUM05G07660, OGLUM04G10520, OGLUM08G15520, OGLUM01G46740, OGLUM03G33870, OGLUM12G04500, OGLUM01G47190, EPlOGLuG00000002556, EPlOGLuG00000000873,
OGLUM03G24840, OGLUM01G18440, OGLUM12G12220, OGLUM01G18490, OGLUM03G13450, EPlOGLuG00000003116, OGLUM11G12990, OGLUM07G23860, OGLUM04G14520, OGLUM03G16090, OGLUM08G22870, OGLUM06G08140, OGLUM04G29410, OGLUM02G37580, OGLUM06G11290, OGLUM08G03980, OGLUM07G07400, OGLUM11G03190, OGLUM12G07180, OGLUM08G19250, OGLUM06G01870, OGLUM07G20160, OGLUM03G01040, OGLUM01G41390, OGLUM06G11860,
OGLUM12G08980, OGLUM12G09730, OGLUM05G20140, OGLUM02G03300, OGLUM05G20830, OGLUM10G01970, OGLUM07G23330, OGLUM04G16650, OGLUM12G03870, OGLUM02G32240, OGLUM02G18140, OGLUM04G08580, OGLUM01G07120, OGLUM01G09970, OGLUM07G04920, OGLUM10G02010, OGLUM10G08120, OGLUM02G33720, OGLUM01G04020, OGLUM07G26400, OGLUM06G28050, OGLUM12G17720, OGLUM10G06330, OGLUM10G03130, OGLUM07G01140,
OGLUM05G22650, EPlOGLuG00000002941, OGLUM05G15630, OGLUM02G07200, OGLUM03G11500, OGLUM06G26790, OGLUM04G06960, OGLUM07G19740, OGLUM01G10140, OGLUM01G07650, OGLUM02G02090, OGLUM06G10540, OGLUM04G04670, OGLUM01G04030, OGLUM02G35550, OGLUM11G05660, OGLUM06G06420, OGLUM06G13240, OGLUM01G49690, OGLUM01G38070, OGLUM04G11100, OGLUM12G14760, OGLUM11G06700, OGLUM04G28820, EPlOGLuG00000000221,
OGLUM06G02250, OGLUM10G13420, OGLUM11G14120, OGLUM04G28100, OGLUM07G05790, OGLUM12G03210, OGLUM05G26050, OGLUM07G06830, OGLUM08G15530, OGLUM02G36070, OGLUM01G16790, OGLUM05G20340, OGLUM05G24510, OGLUM12G04120, OGLUM02G38160, OGLUM11G03410, OGLUM06G11180, OGLUM04G00340, OGLUM05G00830, OGLUM11G05610, OGLUM03G37620, OGLUM07G08640, OGLUM03G28260, OGLUM06G08080, OGLUM01G40200,
OGLUM08G25270, OGLUM05G18340, OGLUM03G16500, OGLUM05G11460, OGLUM10G11690, OGLUM03G08600, OGLUM04G17490, OGLUM01G45150, OGLUM10G07150, OGLUM03G32670, EPlOGLuG00000000238, OGLUM07G25690, OGLUM03G16770, OGLUM03G20960, OGLUM12G16290, OGLUM01G41610, OGLUM10G18990, OGLUM02G34750, EPlOGLuG00000001018, OGLUM12G02440, OGLUM01G06550, OGLUM12G08360, OGLUM02G24740, OGLUM04G25180, OGLUM06G26530,
OGLUM01G49000, OGLUM02G05130, OGLUM06G24240, OGLUM06G26540, OGLUM01G08920, OGLUM08G22880, OGLUM11G18230, OGLUM05G27360, OGLUM03G38800, OGLUM04G04820, OGLUM04G10730, OGLUM04G22560, OGLUM06G01890, OGLUM11G18190, OGLUM03G31130, OGLUM12G12520, OGLUM11G18200, OGLUM02G01040, OGLUM01G13760, OGLUM01G05720, OGLUM08G04360, OGLUM05G06680, OGLUM01G44000, OGLUM06G09760, OGLUM11G00640,
OGLUM02G27540, OGLUM05G01240, OGLUM01G45670, OGLUM11G07120, OGLUM07G04760, OGLUM08G21750, OGLUM11G02510, OGLUM02G33960, OGLUM01G47400, OGLUM01G26530, EPlOGLuG00000003143, OGLUM05G10810, OGLUM11G15670, OGLUM08G00110, OGLUM02G06750, EPlOGLuG00000000260, OGLUM03G05870, OGLUM06G20930, OGLUM06G27060, OGLUM02G28270, OGLUM01G41680, OGLUM08G21170, OGLUM06G22460, OGLUM09G17660, OGLUM07G20340,
OGLUM02G39430, OGLUM05G18350, OGLUM08G13640, OGLUM07G07860, OGLUM02G19660, OGLUM02G37080, OGLUM10G07660, OGLUM07G11590, OGLUM10G16850, OGLUM08G00450, OGLUM07G05150, OGLUM08G14070, OGLUM03G20080, OGLUM05G02520, OGLUM01G36100, OGLUM01G08690, OGLUM12G12470, OGLUM08G15700, OGLUM06G25970, OGLUM06G07500, OGLUM05G05690, OGLUM09G01650, OGLUM05G10850, OGLUM12G06890, OGLUM08G10910,
OGLUM07G11060, OGLUM05G06510, OGLUM02G29620, OGLUM01G15630, OGLUM04G20550, OGLUM04G10980, OGLUM04G01760, OGLUM07G20690, OGLUM02G31410, OGLUM05G08080, OGLUM05G29410, OGLUM11G21760, OGLUM03G05040, OGLUM07G15870, OGLUM01G35030, OGLUM11G21000, OGLUM05G17560, EPlOGLuG00000002847, OGLUM02G17360, OGLUM08G20570, OGLUM11G20880, OGLUM03G11760, OGLUM04G10020, OGLUM04G24850, OGLUM12G08700,
OGLUM05G26830, EPlOGLuG00000001033, OGLUM04G11700, OGLUM02G15170, OGLUM06G06400, EPlOGLuG00000001050, OGLUM07G24340, OGLUM07G19290, OGLUM01G06480, OGLUM07G11230, OGLUM07G04040, OGLUM05G11690, OGLUM08G14640, OGLUM03G39070, OGLUM06G02370, OGLUM06G22940, OGLUM07G23030, OGLUM05G12200, OGLUM01G13090, OGLUM01G29840, OGLUM12G21240, OGLUM02G04190, OGLUM01G33890, OGLUM06G29530, OGLUM01G35400,
OGLUM11G18660, OGLUM04G04530, OGLUM08G16620, OGLUM03G28900, OGLUM11G16100, OGLUM02G20570, OGLUM01G01560, OGLUM09G12010, OGLUM04G23000, OGLUM02G04420, OGLUM05G06600, OGLUM05G25600, OGLUM02G09140, OGLUM12G17300, OGLUM11G13390, OGLUM09G08670, OGLUM02G10560, OGLUM03G28400, OGLUM08G17350, OGLUM05G28270, OGLUM03G14060, OGLUM01G39290, OGLUM08G20580, OGLUM01G44580, OGLUM03G39600,
OGLUM05G20500, OGLUM06G02240, OGLUM02G35020, OGLUM04G17500, OGLUM09G11990, OGLUM04G26490, OGLUM10G03860, OGLUM03G23450, OGLUM06G24320, OGLUM11G05230, OGLUM01G12180, OGLUM07G26990, OGLUM02G08750, OGLUM07G23210, OGLUM05G25810, OGLUM05G29070, OGLUM12G14240, OGLUM02G32940, OGLUM03G30350, OGLUM03G10030, OGLUM02G25840, OGLUM02G23570, OGLUM04G06980, OGLUM03G41610, EPlOGLuG00000002942,
OGLUM01G41830, OGLUM02G31590, OGLUM06G07650, OGLUM08G09170, OGLUM06G10180, OGLUM06G07640, OGLUM03G31710, OGLUM08G25070, OGLUM02G32690, OGLUM02G12260, OGLUM06G29030, OGLUM05G05220, OGLUM04G10710, OGLUM06G27320, OGLUM09G04550, OGLUM01G13140, OGLUM08G05960, OGLUM05G00860, OGLUM11G20830, OGLUM01G05610, OGLUM11G20750, OGLUM08G06690, OGLUM01G21340, OGLUM03G13220, OGLUM01G32100,
OGLUM10G12810, OGLUM11G00650, OGLUM11G19780, OGLUM05G07280, OGLUM01G48430, OGLUM09G12660, OGLUM12G04800, OGLUM11G22080, OGLUM03G29940, OGLUM06G06500, OGLUM11G05790, EPlOGLuG00000000632, OGLUM12G20000, OGLUM11G05300, OGLUM11G20980, OGLUM06G10430, OGLUM06G19920, OGLUM03G27470, OGLUM03G26210, OGLUM03G39720, EPlOGLuG00000003315, EPlOGLuG00000000237, OGLUM01G41170, OGLUM10G05090, OGLUM02G14470,
OGLUM07G23320, OGLUM06G07900, OGLUM02G11680, OGLUM11G14990, OGLUM11G09360, OGLUM01G11040, OGLUM09G09060, OGLUM09G08460, OGLUM11G09440, OGLUM12G17380, OGLUM02G23410, OGLUM04G23890, OGLUM06G28570, OGLUM03G03090, OGLUM10G11310, OGLUM08G24570, OGLUM05G25670, OGLUM09G18580, EPlOGLuG00000002930, OGLUM06G06440, OGLUM09G01710, OGLUM07G22120, OGLUM07G07940, OGLUM12G15310, EPlOGLuG00000000795,
OGLUM06G25380, OGLUM12G03520, OGLUM11G02610, EPlOGLuG00000002897, OGLUM06G11930, OGLUM08G05160, OGLUM01G45210, OGLUM10G09630, OGLUM05G05500, OGLUM10G08130, OGLUM12G11950, OGLUM12G15350, EPlOGLuG00000002558, OGLUM07G11210, OGLUM04G08560, OGLUM08G03480, OGLUM01G35590, OGLUM03G15920, OGLUM12G12460, OGLUM02G18750, OGLUM05G12750, OGLUM12G02460, OGLUM04G04430, OGLUM12G17800, OGLUM03G07930,
OGLUM04G01670, OGLUM06G09240, OGLUM02G00050, OGLUM10G07270, OGLUM07G12070, OGLUM03G03530, OGLUM05G02180, OGLUM02G03110, OGLUM12G03720, OGLUM05G12880, OGLUM03G37980, OGLUM08G09610, OGLUM04G08930, OGLUM04G16120, OGLUM01G11670, OGLUM02G11210, OGLUM08G14040, OGLUM10G03590, OGLUM05G26730, OGLUM03G38540, OGLUM12G20820, OGLUM01G45310, OGLUM02G01860, EPlOGLuG00000003390, OGLUM03G36660,
OGLUM09G05160, OGLUM08G19480, OGLUM06G09210, OGLUM01G47420, OGLUM07G23290, OGLUM03G18940, OGLUM09G11530, OGLUM02G36740, OGLUM04G02630, OGLUM02G14130, OGLUM01G08630, OGLUM02G01280, OGLUM10G19090, OGLUM06G05620, OGLUM05G16150, OGLUM07G22040, OGLUM03G04550, OGLUM04G19970, EPlOGLuG00000001041, OGLUM10G06430, OGLUM03G18980, OGLUM08G06160, OGLUM05G29180, EPlOGLuG00000000861, OGLUM05G07950,
OGLUM06G19310, OGLUM07G23900, OGLUM06G00550, OGLUM01G17660, OGLUM10G01680, OGLUM08G08890, OGLUM11G07550, OGLUM07G14270, OGLUM07G11250, OGLUM02G00290, EPlOGLuG00000002273, OGLUM10G05030, OGLUM09G04570, OGLUM08G07170, OGLUM08G00360, OGLUM03G33960, OGLUM02G08280, OGLUM03G03290, OGLUM06G05810, EPlOGLuG00000003521, OGLUM03G18290, OGLUM08G15540, OGLUM12G19560, OGLUM05G20110, OGLUM01G06110,
OGLUM01G34010, OGLUM07G24220, OGLUM06G10970, OGLUM04G12040, OGLUM01G05970, OGLUM07G04030, OGLUM12G01150, OGLUM06G28820, OGLUM07G06950, OGLUM12G18710, OGLUM12G12140, OGLUM11G12300, OGLUM12G19820, OGLUM05G17690, OGLUM05G22380, OGLUM11G19800, OGLUM11G13330, OGLUM01G39350, OGLUM01G39930, OGLUM10G06420, OGLUM09G11230, OGLUM07G08560, OGLUM05G14080, OGLUM01G42650, OGLUM12G04470,
OGLUM09G17150, OGLUM09G14730, OGLUM02G35500, OGLUM05G07020, OGLUM07G15050, OGLUM05G21830, OGLUM03G05100, OGLUM08G18250, OGLUM02G29700, OGLUM01G10370, OGLUM09G03590, OGLUM03G27940, OGLUM01G47110, OGLUM01G34210, OGLUM07G18930, OGLUM02G16880, OGLUM06G00020, OGLUM11G11880, OGLUM04G26200, OGLUM03G41020, OGLUM05G00210, OGLUM03G20450, OGLUM01G08930, OGLUM10G06020, OGLUM03G32860,
OGLUM01G41090, OGLUM06G01110, OGLUM07G12330, OGLUM08G02800, OGLUM08G22800, OGLUM06G16300, OGLUM03G03280, OGLUM09G06190, OGLUM04G10090, OGLUM09G18560, OGLUM02G01140, OGLUM02G32860, OGLUM07G06370, OGLUM08G13650, OGLUM06G05160, OGLUM12G05360, OGLUM03G11650, OGLUM07G15550, OGLUM01G10360, OGLUM12G18120, OGLUM02G28010, OGLUM12G01720, OGLUM02G02570, OGLUM12G21650, OGLUM02G09760,
OGLUM05G04180, OGLUM04G18260, OGLUM01G34800, OGLUM05G20850, OGLUM06G02310, EPlOGLuG00000003029, OGLUM09G14360
